L-methionine biosynthesis via salvage pathway in Luteibacter anthropi

Class: Amino-acid biosynthesis. Proteins placed by automatic annotation (unreviewed entries).

Sub-pathway: L-methionine from S-methyl-5-thio-alpha-D-ribose 1-phosphate
Step 1 of 6: S-methyl-5-thioribose-1-phosphate isomerase (EC 5.3.1.23). Genes: mtnA (HBF25_05975, A0A7X5U8P1)
  5-(methylsulfanyl)-alpha-D-ribose 1-phosphate = 5-(methylsulfanyl)-D-ribulose 1-phosphate [RHEA:19989]
  5-deoxy-alpha-D-ribose 1-phosphate = 5-deoxy-D-ribulose 1-phosphate [RHEA:61296]
Step 2 of 6: methylthioribulose 1-phosphate dehydratase (EC 4.2.1.109). Genes: mtnB (HBF25_04715, A0A7X5ZHD3)
  5-(methylsulfanyl)-D-ribulose 1-phosphate = 5-methylsulfanyl-2,3-dioxopentyl phosphate + H2O [RHEA:15549]
Step 3 of 6: acireductone synthase (EC 3.1.3.77). Genes: mtnC (HBF25_04725, A0A7X5U899)
  5-methylsulfanyl-2,3-dioxopentyl phosphate + H2O = 1,2-dihydroxy-5-(methylsulfanyl)pent-1-en-3-one + phosphate [RHEA:21700]
Step 5 of 6: acireductone dioxygenase (Ni(2+)-requiring) (EC 1.13.11.53); acireductone dioxygenase (Fe(2+)-requiring) (EC 1.13.11.54). Genes: mtnD (HBF25_04720, A0A7X5U8J2)
  1,2-dihydroxy-5-(methylsulfanyl)pent-1-en-3-one + O2 = 3-(methylsulfanyl)propanoate + CO + formate + 2 H(+) [RHEA:14161]
  1,2-dihydroxy-5-(methylsulfanyl)pent-1-en-3-one + O2 = 4-methylsulfanyl-2-oxobutanoate + formate + 2 H(+) [RHEA:24504]
